A KEGG organism pathway
Organism: Corynebacterium lizhenjunii (Prokaryotes > Bacteria > Actinomycetota > Corynebacterium)
The steps and any description are KEGG's general ones. This genome's genes are matched to them by orthology.

[Reaction sequence 1 (genes listed for only part of it)]
1) Acetyl-CoA + Oxaloacetate <=> Citrate. Citrate + CoA <=> Acetyl-CoA + H2O + Oxaloacetate (R00351, EC 2.3.3.1, 2.3.3.5). Catalysed by citrate synthase: G7Y31_03420; 2-methylcitrate synthase: G7Y31_09245.
2) Citrate <=> cis-Aconitate. Citrate <=> cis-Aconitate + H2O (R01325, EC 4.2.1.3). Catalysed by aconitate hydratase A / 2-methylisocitrate dehydratase: acnA (G7Y31_05985).
3) cis-Aconitate <=> Isocitrate. Isocitrate <=> cis-Aconitate + H2O (R01900, EC 4.2.1.3). Catalysed by aconitate hydratase A / 2-methylisocitrate dehydratase: acnA.
4) Isocitrate => Glyoxylate. Reaction R00479. No gene is listed for this step.
5) Acetyl-CoA + Glyoxylate => (S)-Malate. Reaction R00472 or R00473 then R10612. No gene is listed for this step.
6) (S)-Malate <=> Oxaloacetate. (S)-Malate + NAD+ <=> Oxaloacetate + NADH + H+ (R00342, EC 1.1.1.37). Catalysed by malate dehydrogenase: G7Y31_08930.

[Further reactions]
  Acetyl-CoA => Acetoacetyl-CoA. 2 Acetyl-CoA <=> CoA + Acetoacetyl-CoA (R00238, EC 2.3.1.9). Catalysed by acetyl-CoA C-acetyltransferase: G7Y31_02880, G7Y31_03810, G7Y31_10265.
  Propanoyl-CoA => (S)-Methylmalonyl-CoA. ATP + Propanoyl-CoA + HCO3- <=> ADP + Orthophosphate + (S)-Methylmalonyl-CoA (R01859, EC 6.4.1.3). Catalysed by acetyl-CoA/propionyl-CoA/long-chain acyl-CoA carboxylase, biotin carboxylase, biotin carboxyl carrier protein: G7Y31_09095, G7Y31_09235; propionyl-CoA/long-chain acyl-CoA carboxylase carboxyl transferase subunit: G7Y31_09195, G7Y31_09205; acyl-CoA carboxylase epsilon subunit: G7Y31_09210.
  Hydrogen peroxide => Oxygen. 2 Hydrogen peroxide <=> Oxygen + 2 H2O (R00009, EC 1.11.1.6). Catalysed by catalase: G7Y31_00900.
  Glycine => L-Serine. 5,10-Methylenetetrahydrofolate + Glycine + H2O <=> Tetrahydrofolate + L-Serine (R00945, EC 2.1.2.1). Catalysed by glycine hydroxymethyltransferase: G7Y31_04070.
  Glycine => Ammonia. Glycine + Tetrahydrofolate + NAD+ <=> 5,10-Methylenetetrahydrofolate + Ammonia + CO2 + NADH + H+ (R01221, EC 1.4.1.27). Catalysed by glycine cleavage system P protein (glycine dehydrogenase): gcvP (G7Y31_08220); dihydrolipoyl dehydrogenase: lpdA (G7Y31_01245); glycine cleavage system T protein (aminomethyltransferase): gcvT (G7Y31_08225); glycine cleavage system H protein: gcvH (G7Y31_08230).
  Formate <=> CO2. Formate + NAD+ <=> H+ + CO2 + NADH (R00519, EC 1.17.1.9). Catalysed by formate dehydrogenase major subunit: G7Y31_04185, G7Y31_04190; formate dehydrogenase iron-sulfur subunit: G7Y31_04195.
  2-Oxoglutarate + Glyoxylate => 2-Hydroxy-3-oxoadipate. 2-Hydroxy-3-oxoadipate + CO2 <=> 2-Oxoglutarate + Glyoxylate (R00474, EC 2.2.1.5). Catalysed by multifunctional 2-oxoglutarate metabolism enzyme: G7Y31_04420.
  L-Glutamate => L-Glutamine. ATP + L-Glutamate + Ammonia <=> ADP + Orthophosphate + L-Glutamine (R00253, EC 6.3.1.2). Catalysed by glutamine synthetase: glnA (G7Y31_08260), G7Y31_08300, G7Y31_09585.
  D-Glycerate => 2-Phospho-D-glycerate. D-Glycerate + ATP <=> 2-Phospho-D-glycerate + ADP (R08572, EC 2.7.1.165). Catalysed by glycerate 2-kinase: G7Y31_07715.
  Acetate => Acetyl-CoA. ATP + Acetate + CoA <=> AMP + Diphosphate + Acetyl-CoA (R00235, EC 6.2.1.1). Catalysed by acetyl-CoA synthetase: G7Y31_01900, G7Y31_03845.

The pathway described above: Glyoxylate and dicarboxylate metabolism - Corynebacterium lizhenjunii
KEGG pathway cliz00630
Class: Metabolism > Carbohydrate metabolism

[Modules complete in this genome]
  Glycine cleavage system (M00621)
